S-adenosyl-L-methionine salvage I

Organism: Streptococcus thermophilus CBC-S77
Source: Streptococcus_thermophilus_CBC_S77_PGDB PathoLogic 1.0 (computationally predicted pathway/genome database)

Reactions in order:
1. S-adenosyl-L-homocysteine + H2O => S-ribosyl-L-homocysteine + adenine (EC 3.2.2.9; ADENOSYLHOMOCYSTEINE-NUCLEOSIDASE-RXN)
   enzyme: 5'-methylthioadenosine/S-adenosylhomocysteine nucleosidase, encoded by mtnN (NDNNOAAD_00423)
2. S-ribosyl-L-homocysteine => L-homocysteine + autoinducer 2 (EC 4.4.1.21; RIBOSYLHOMOCYSTEINASE-RXN)
   enzyme: S-ribosylhomocysteine lyase, encoded by luxS (NDNNOAAD_01142)
3. 5-methyltetrahydropteroyl tri-L-glutamate + L-homocysteine => tetrahydropteroyl tri-L-glutamate + L-methionine (EC 2.1.1.14; HOMOCYSMET-RXN)
   enzyme: 5-methyltetrahydropteroyltriglutamate-- homocysteine methyltransferase, encoded by metE (NDNNOAAD_00102)
4. ATP + L-methionine + H2O => S-adenosyl-L-methionine + phosphate + diphosphate (EC 2.5.1.6; S-ADENMETSYN-RXN)
   enzyme: S-adenosylmethionine synthase, encoded by metK (NDNNOAAD_01609)

Genes (4): mtnN, luxS, metE, metK

Identifier: PWY-6151
Synonyms: SAM cycle; activated methyl cycle; AMC; S-adenosyl-L-methionine cycle I
Pathway class: S-adenosyl-L-methionine Biosynthesis
Linked pathways: autoinducer 2 -> autoinducer AI-2 biosynthesis I
Evidence: computational
